Pathway: Colorectal cancer - Symphalangus syndactylus (siamang)
KEGG pathway ssyn05210
Organism: Symphalangus syndactylus (siamang) (Eukaryotes > Animals > Mammals > Primates)
Derived from the reference map by orthology, which does not show that the pathway is active here.
Class: Human Diseases > Cancer: specific types

## Interactions and regulation (reference wiring, genes placed by orthology)
Key: -> activation, -| inhibition, => induced expression, =| repressed expression, --- binding, -+- dissociation, ..> indirect effect, -/- lost interaction, ... state change.
GSK3B -/- CTNNB1
CTNNB1 -> TCF7 group (TCF7, TCF7L1, TCF7L2, LEF1)
TCF7 group => MYC; CCND1
KRAS -> PIK3CD group (PIK3CD, PIK3CB, PIK3CA, PIK3R2, PIK3R1, PIK3R3); BRAF/RAF1/ARAF; RALGDS/129467510 [RALGDS]
PIK3CD group -> AKT3/AKT2/AKT1
AKT3/AKT2/AKT1 phosphorylates GSK3B, BAD and CASP9
BRAF/RAF1/ARAF phosphorylates MAP2K1/MAP2K2
MAP2K1/MAP2K2 phosphorylates MAPK1/MAPK3
MAPK1/MAPK3 phosphorylates JUN, FOS and MYC
MYC => CCND1
FOS => CCND1
JUN => CCND1
RALGDS/129467510 [RALGDS] -> RALA/RALB
RALA/RALB -> RAC1 group (RAC1, RAC2, RAC3, RHOA, 129469989 [RHOA])
RAC1 group -> MAPK8/MAPK9/MAPK10
the complex of TGFBR1 + TGFBR2 -/- SMAD2/SMAD3
SMAD2/SMAD3 --- SMAD4
CASP3 -> DCC
DCC -/- the complex of CASP9 + APPL1
the complex of CASP9 + APPL1 -/- CASP3
BAX -| BCL2
EGF -> EGFR
EGFR -> GRB2
EGFR -> PIK3CD group (indirect effect)
GRB2 -> SOS1/SOS2
SOS1/SOS2 -> HRAS/KRAS/NRAS
HRAS/KRAS/NRAS -> BRAF/RAF1/ARAF
BRAF/RAF1/ARAF -> MAP2K1/MAP2K2 (phosphorylation)
MAP2K1/MAP2K2 -> MAPK1/MAPK3 (phosphorylation)
PIK3CD group -> Phosphatidylinositol-3,4,5-trisphosphate
Phosphatidylinositol-3,4,5-trisphosphate -> AKT3/AKT2/AKT1
AKT3/AKT2/AKT1 -> MTOR
MTOR -> RPS6KB1/RPS6KB2
PMAIP1 -| BCL2
BCL2L11 -| BCL2
BAD -| BCL2
BBC3 -| BCL2
TP53 -/- CDKN1A; GADD45B/GADD45G/GADD45A; BAX; BAK1; DDB2; POLK
TGFA -> EGFR
EREG -> EGFR
AREG -> EGFR

## Genes
PIK3CD (129472333): (RefSeq) phosphatidylinositol 4,5-bisphosphate 3-kinase catalytic subunit delta isoform isoform X3 [K00922; EC 2.7.1.153]
PIK3CB (129491246): (RefSeq) phosphatidylinositol 4,5-bisphosphate 3-kinase catalytic subunit beta isoform isoform X1 [K00922; EC 2.7.1.153]
PIK3CA (134733102): (RefSeq) phosphatidylinositol 4,5-bisphosphate 3-kinase catalytic subunit alpha isoform isoform X1 [K00922; EC 2.7.1.153]
APC2 (129465749): adenomatosis polyposis coli protein [K02085]
APC (129492913): adenomatosis polyposis coli protein [K02085]
CTNNB1 (129484046): catenin beta 1 [K02105]
AXIN1 (129461881): axin 1 [K02157]
BAD (129460822): Bcl-2-antagonist of cell death [K02158]
BAX (129459988): apoptosis regulator BAX [K02159]
BCL2 (129492166): apoptosis regulator Bcl-2 [K02161]
CASP3 (129481304): caspase 3 [K02187; EC 3.4.22.56]
TCF7 (129457838): transcription factor 7 [K02620]
PIK3R2 (129460949): (RefSeq) phosphatidylinositol 3-kinase regulatory subunit beta [K02649]
PIK3R1 (129467232): (RefSeq) phosphatidylinositol 3-kinase regulatory subunit alpha isoform X1 [K02649]
PIK3R3 (129469116): (RefSeq) phosphatidylinositol 3-kinase regulatory subunit gamma isoform X1 [K02649]
HRAS (129471483): (RefSeq) GTPase HRas isoform X2 [K02833]
GSK3B (129471539): glycogen synthase kinase 3 beta [K03083; EC 2.7.11.26]
SOS1 (129463149): son of sevenless [K03099]
SOS2 (129487914): son of sevenless [K03099]
POLK (129468074): DNA polymerase kappa [K03511; EC 2.7.7.7]
EGF (129480246): epidermal growth factor [K04357]
EGFR (129489915): epidermal growth factor receptor [K04361; EC 2.7.10.1]
GRB2 (129461542): (RefSeq) growth factor receptor-bound protein 2 isoform X1 [K04364]
BRAF (129485081): B-Raf proto-oncogene serine/threonine-protein kinase [K04365; EC 2.7.11.1]
RAF1 (129471104): RAF proto-oncogene serine/threonine-protein kinase [K04366; EC 2.7.11.1]
MAP2K1 (129482364): mitogen-activated protein kinase kinase 1 [K04368; EC 2.7.12.2]
MAP2K2 (129466637): mitogen-activated protein kinase kinase 2 [K04369; EC 2.7.12.2]
MAPK1 (129467682): mitogen-activated protein kinase 1/3 [K04371; EC 2.7.11.24]
MAPK3 (129492526): mitogen-activated protein kinase 1/3 [K04371; EC 2.7.11.24]
MYC (129486811): Myc proto-oncogene protein [K04377]
FOS (129487641): (RefSeq) protein C-Fos isoform X1 [K04379]
AXIN2 (129470758): axin 2 [K04385]
TGFBR2 (129485722): TGF-beta receptor type-2 [K04388; EC 2.7.11.30]
RAC1 (129489573): (RefSeq) ras-related C3 botulinum toxin substrate 1 isoform X2 [K04392]
CASP9 (129472509): caspase 9 [K04399; EC 3.4.22.62]
GADD45B (129466547): growth arrest and DNA-damage-inducible protein [K04402]
GADD45G (129479235): growth arrest and DNA-damage-inducible protein [K04402]
GADD45A (134733638): growth arrest and DNA-damage-inducible protein [K04402]
MAPK8 (129480890): mitogen-activated protein kinase 8/9/10 (c-Jun N-terminal kinase) [K04440; EC 2.7.11.24]
MAPK9 (129485903): mitogen-activated protein kinase 8/9/10 (c-Jun N-terminal kinase) [K04440; EC 2.7.11.24]
MAPK10 (129492160): mitogen-activated protein kinase 8/9/10 (c-Jun N-terminal kinase) [K04440; EC 2.7.11.24]
JUN (129458421): transcription factor AP-1 [K04448]
TP53 (129469721): tumor protein p53 [K04451]
AKT3 (129458783): RAC serine/threonine-protein kinase [K04456; EC 2.7.11.1]
AKT2 (129466472): RAC serine/threonine-protein kinase [K04456; EC 2.7.11.1]
AKT1 (129487386): RAC serine/threonine-protein kinase [K04456; EC 2.7.11.1]
TCF7L1 (129461823): transcription factor 7-like 1 [K04490]
TCF7L2 (129466010): transcription factor 7-like 2 [K04491]
LEF1 (129492012): lymphoid enhancer-binding factor 1 [K04492]
SMAD2 (129457556): mothers against decapentaplegic homolog 2 [K04500]
SMAD4 (129493119): mothers against decapentaplegic homolog 4 [K04501]
CCND1 (129478909): G1/S-specific cyclin-D1 [K04503]
129469989: transforming protein RhoA-like isoform X2 [K04513]
RHOA (129481984): (RefSeq) transforming protein RhoA isoform X1 [K04513]
TGFBR1 (129479117): TGF-beta receptor type-1 [K04674; EC 2.7.11.30]
RPS6KB1 (129469761): ribosomal protein S6 kinase beta [K04688; EC 2.7.11.1]
RPS6KB2 (129478361): ribosomal protein S6 kinase beta [K04688; EC 2.7.11.1]
CDKN1A (129473287): cyclin-dependent kinase inhibitor 1A [K06625]
DCC (129493065): deleted in colorectal carcinoma [K06765]
MTOR (129472588): (RefSeq) serine\/threonine-protein kinase mTOR isoform X1 [K07203; EC 2.7.11.1]
KRAS (129483245): (RefSeq) GTPase KRas [K07827]
NRAS (134734188): (RefSeq) GTPase NRas [K07828]
RALA (129490006): (RefSeq) ras-related protein Ral-A [K07834]
RALB (129472262): (RefSeq) ras-related protein Ral-B [K07835]
RAC2 (129467714): Ras-related C3 botulinum toxin substrate 2 [K07860]
RAC3 (129461962): Ras-related C3 botulinum toxin substrate 3 [K07861]
129467510: ral guanine nucleotide dissociation stimulator [K08732]
RALGDS (129478732): ral guanine nucleotide dissociation stimulator [K08732]
APPL1 (129479688): (RefSeq) DCC-interacting protein 13-alpha isoform X1 [K08733]
MLH1 (129484775): DNA mismatch repair protein MLH1 [K08734]
MSH2 (129461633): DNA mismatch repair protein MSH2 [K08735]
MSH3 (129492846): DNA mismatch repair protein MSH3 [K08736]
MSH6 (129461631): DNA mismatch repair protein MSH6 [K08737]
129457780: cytochrome c [K08738]
129464216: cytochrome c [K08738]
129473235: cytochrome c [K08738]
129476232: cytochrome c [K08738]
129479615: cytochrome c [K08738]
129484990: cytochrome c [K08738]
129487637: cytochrome c [K08738]
129488785: cytochrome c [K08738]
CYCS (129490137): cytochrome c [K08738]
129492210: cytochrome c [K08738]
TGFA (129462517): transforming growth factor, alpha [K08774]
ARAF (129476389): A-Raf proto-oncogene serine/threonine-protein kinase [K08845; EC 2.7.11.1]
AREG (129491722): amphiregulin [K09782]
EREG (129491787): epiregulin [K09784]
PMAIP1 (129492317): phorbol-12-myristate-13-acetate-induced protein 1 [K10131]
BBC3 (129461196): Bcl-2-binding component 3 [K10132]
DDB2 (129484153): DNA damage-binding protein 2 [K10140]
TGFB1 (129466443): transforming growth factor beta-1 [K13375]
TGFB2 (129458165): transforming growth factor beta-2 [K13376]
TGFB3 (129487631): transforming growth factor beta-3 [K13377]
BAK1 (129473785): Bcl-2 homologous antagonist/killer [K14021]
BCL2L11 (129461679): Bcl-2-like protein 11 [K16341]
SMAD3 (129482356): mothers against decapentaplegic homolog 3 [K23605]
